A KEGG organism pathway
Organism: Shewanella algae (Prokaryotes > Bacteria > other Gammaproteobacteria > Shewanella)
Derived from the reference map by orthology, which does not show that the pathway is active here.
Only part of this genome's gene assignments is listed here.

[Reactions]
- O-1-Alk-1-enyl-2-acyl-sn-glycero-3-phosphoethanolamine => 1-(1-Alkenyl)-sn-glycero-3-phosphoethanolamine. O-1-Alk-1-enyl-2-acyl-sn-glycero-3-phosphoethanolamine + H2O <=> 1-(1-Alkenyl)-sn-glycero-3-phosphoethanolamine + Carboxylate (R07379, EC 3.1.1.4). Catalysed by phospholipase A1/A2: BS332_11695.
- 1-Radyl-2-acyl-sn-glycero-3-phosphocholine => 1-Organyl-2-lyso-sn-glycero-3-phosphocholine. 1-Radyl-2-acyl-sn-glycero-3-phosphocholine + H2O <=> 1-Organyl-2-lyso-sn-glycero-3-phosphocholine + Carboxylate (R07387, EC 3.1.1.4). Catalysed by phospholipase A1/A2: BS332_11695.

Name of this pathway: Ether lipid metabolism - Shewanella algae
KEGG pathway salg00565
Class: Metabolism > Lipid metabolism
